# Staphylococcus aureus P10

Carbohydrate-active enzymes of this genome, by CAZy family (locus or protein name [GenBank protein]).
Taxonomy ID: 1280
Lineage: cellular organisms; Bacteria; Bacillati; Bacillota; Bacilli; Caryophanales; Staphylococcaceae; Staphylococcus
Glycoside Hydrolases (GH) in 15 proteins; GlycosylTransferases (GT) in 22 proteins; Polysaccharide Lyases (PL) in 1 proteins; Carbohydrate Esterases (CE) in 2 proteins; Carbohydrate-Binding Modules (CBM) in 6 proteins

GH1 (1): E1E62_11995 (LacG) [QCT52487.1]
GH13 (2): E1E62_02090 (TreC) [QCT50681.1]; E1E62_08110 [QCT51792.1]
GH32 (1): E1E62_11160 [QCT52340.1]
GH73 (6): E1E62_03475 [QCT50927.1]; E1E62_05045 [QCT51214.1]; E1E62_09495 [QCT52054.1]; E1E62_12620 [QCT53280.1]; E1E62_15325 [QCT53090.1]; E1E62_14575 [QCT52958.1]
GH170 (1): E1E62_00625 [QCT53186.1]
GHnc (4): E1E62_07750 [QCT51721.1]; E1E62_14140 (IsaA) [QCT52876.1]; E1E62_10830 [QCT53261.1]; E1E62_11495 (SceD) [QCT52397.1]
GT2 (5): E1E62_00960 [QCT50484.1]; E1E62_03095 [QCT50856.1]; E1E62_03505 [QCT50933.1]; E1E62_14685 (PgaC) [QCT52979.1]; E1E62_14110 [QCT52871.1]
GT4 (8): E1E62_04950 [QCT51196.1]; E1E62_00475 [QCT50395.1]; E1E62_02650 [QCT50776.1]; E1E62_00315 [QCT50367.1]; E1E62_00460 [QCT50392.1]; E1E62_07490 (BshA) [QCT51673.1]; E1E62_02645 [QCT50775.1]; E1E62_14595 (GtfA) [QCT52962.1]
GT8 (1): E1E62_14590 (GtfB) [QCT52961.1]
GT26 (1): E1E62_03075 [QCT50852.1]
GT28 (2): E1E62_07280 [QCT51633.1]; E1E62_04835 [QCT51178.1]
GT51 (3): E1E62_09240 [QCT52006.1]; E1E62_07450 [QCT51665.1]; E1E62_10355 [QCT52201.1]
GT119 (2): E1E62_05365 [QCT51276.1]; E1E62_11420 [QCT52384.1]
PL8 (1): E1E62_12070 (HysA) [QCT52500.1]
CE4 (1): E1E62_14695 (IcaB) [QCT52981.1]
CE9 (1): E1E62_03415 (NagA) [QCT50915.1]
CBM50 (4): E1E62_06405 [QCT51473.1]; E1E62_03800 [QCT50989.1]; E1E62_07620 (EbpS) [QCT51697.1]; E1E62_00210 (SpA) [QCT50346.1]
CBM50+CBM50 (1): E1E62_03225 [QCT50882.1]
CBM50+CBM50+CBM50 (1): E1E62_02035 (AaA) [QCT50671.1]